L-isoleucine biosynthesis in Halobacillus aidingensis

Class: Amino-acid biosynthesis. Proteins placed by automatic annotation (unreviewed entries).

Sub-pathway: L-isoleucine from 2-oxobutanoate
Step 1 of 4: acetolactate synthase (EC 2.2.1.6). Genes: SAMN05421677_11892 (A0A1H0SM34), SAMN05421677_11891 (A0A1H0SNL0)
  2 pyruvate + H(+) = (2S)-2-acetolactate + CO2 [RHEA:25249]
Step 2 of 4: ketol-acid reductoisomerase (NADP(+)) (EC 1.1.1.86); ketol-acid reductoisomerase [NAD(P)(+)] (EC 1.1.1.383). Genes: ilvC (SAMN05421677_11893, A0A1H0SNQ1)
  (2R)-2,3-dihydroxy-3-methylbutanoate + NADP(+) = (2S)-2-acetolactate + NADPH + H(+) [RHEA:22068]
  (2R,3R)-2,3-dihydroxy-3-methylpentanoate + NADP(+) = (S)-2-ethyl-2-hydroxy-3-oxobutanoate + NADPH + H(+) [RHEA:13493]
Step 3 of 4: dihydroxy-acid dehydratase (EC 4.2.1.9). Genes: ilvD (SAMN05421677_103283, A0A1H0HTZ8)
  (2R)-2,3-dihydroxy-3-methylbutanoate = 3-methyl-2-oxobutanoate + H2O [RHEA:24809]
  (2R,3R)-2,3-dihydroxy-3-methylpentanoate = (S)-3-methyl-2-oxopentanoate + H2O [RHEA:27694]
Step 4 of 4: branched-chain-amino-acid transaminase (EC 2.6.1.42). Genes: ilvE (SAMN05421677_11889, A0A1H0SM18)
  L-leucine + 2-oxoglutarate = 4-methyl-2-oxopentanoate + L-glutamate [RHEA:18321]
  L-valine + 2-oxoglutarate = 3-methyl-2-oxobutanoate + L-glutamate [RHEA:24813]
  L-isoleucine + 2-oxoglutarate = (S)-3-methyl-2-oxopentanoate + L-glutamate [RHEA:24801]
Step 4 of 4: branched-chain-amino-acid transaminase (EC 2.6.1.42). Genes: SAMN05421677_101191 (A0A1H0EH41)
  L-valine + 2-oxoglutarate = 3-methyl-2-oxobutanoate + L-glutamate [RHEA:24813]
  L-leucine + 2-oxoglutarate = 4-methyl-2-oxopentanoate + L-glutamate [RHEA:18321]
  L-isoleucine + 2-oxoglutarate = (S)-3-methyl-2-oxopentanoate + L-glutamate [RHEA:24801]
